# Protein homeostasis > autophagy > phagophore expansion > membrane shuttling > ATG9-2-18 membrane-recruiting complex > component ATG9

Organism: Salvia bowleyana
Source: MapMan bin assignment (PLAZA 5.0)

Genes assigned to this bin (1):
- SalBow4G2825

Identifier: 19.3.3.5.1.1
Parent bin: Protein homeostasis > autophagy > phagophore expansion > membrane shuttling > ATG9-2-18 membrane-recruiting complex
